Peptide metabolism in Prevotella shahii JCM 12083
Subsystem of AGORA2 Prevotella shahii JCM 12083, a genome-scale metabolic model of Prevotella shahii JCM 12083, version 2.01. It holds 18 reactions and 7 genes.
Reactions are grouped by the subsystem they have in other AGORA2 strains.

1. Hydrolysis of L-alanyl-L-aspartate, EC 3.4.11.23
   L-alanyl-L-aspartate + Water ⇌ L-alanine + L-aspartate  (cytoplasm)
   Genes: g.242275.CDS.228 or g.242275.CDS.551 or g.242275.CDS.686 or g.242275.CDS.783 or g.242275.CDS.137 or g.242275.CDS.1185 or g.242275.CDS.1842

2. Hydrolysis of L-alanyl-L-glutamine, EC 3.4.11.23
   L-alanyl-L-glutamine + Water ⇌ L-alanine + L-glutamine  (cytoplasm)
   Genes: g.242275.CDS.228 or g.242275.CDS.686 or g.242275.CDS.551 or g.242275.CDS.1842 or g.242275.CDS.1185 or g.242275.CDS.137 or g.242275.CDS.783

3. Hydrolysis of L-alanyl-L-glutamate, EC 3.4.11.23
   L-alanyl-L-glutamate + Water ⇌ L-alanine + L-glutamate  (cytoplasm)
   Genes: g.242275.CDS.551 or g.242275.CDS.686 or g.242275.CDS.228 or g.242275.CDS.783 or g.242275.CDS.1842 or g.242275.CDS.1185 or g.242275.CDS.137

4. Hydrolysis of L-alanylglycine, EC 3.4.11.23
   L-alanylglycine + Water ⇌ L-alanine + Glycine  (cytoplasm)
   Genes: g.242275.CDS.686 or g.242275.CDS.551 or g.242275.CDS.228 or g.242275.CDS.783 or g.242275.CDS.137 or g.242275.CDS.1185 or g.242275.CDS.1842

5. Hydrolysis of L-alanyl-L-histidine, EC 3.4.11.23
   L-alanyl-L-histidine + Water ⇌ L-alanine + L-histidine  (cytoplasm)
   Genes: g.242275.CDS.686 or g.242275.CDS.551 or g.242275.CDS.228 or g.242275.CDS.137 or g.242275.CDS.1842 or g.242275.CDS.1185 or g.242275.CDS.783

6. Hydrolysis of L-alanyl-L-leucine, EC 3.4.11.23
   L-alanyl-L-leucine + Water ⇌ L-alanine + L-leucine  (cytoplasm)
   Genes: g.242275.CDS.228 or g.242275.CDS.551 or g.242275.CDS.686 or g.242275.CDS.783 or g.242275.CDS.137 or g.242275.CDS.1185 or g.242275.CDS.1842

7. Hydrolysis of L-alanyl-L-threonine, EC 3.4.11.23
   L-alanyl-L-threonine + Water ⇌ L-alanine + L-threonine  (cytoplasm)
   Genes: g.242275.CDS.686 or g.242275.CDS.551 or g.242275.CDS.228 or g.242275.CDS.137 or g.242275.CDS.1185 or g.242275.CDS.1842 or g.242275.CDS.783

8. Hydrolysis of L-methionyl-L-alanine, EC 3.4.11.23
   Water + L-methionyl-L-alanine ⇌ L-alanine + L-methionine  (cytoplasm)
   Genes: g.242275.CDS.686 or g.242275.CDS.551 or g.242275.CDS.228 or g.242275.CDS.137 or g.242275.CDS.1842 or g.242275.CDS.1185 or g.242275.CDS.783

9. Hydrolysis of Glycyl-L-methionine, EC 3.4.11.23
   Glycyl-L-methionine + Water ⇌ Glycine + L-methionine  (cytoplasm)
   Genes: g.242275.CDS.228 or g.242275.CDS.551 or g.242275.CDS.686 or g.242275.CDS.137 or g.242275.CDS.1842 or g.242275.CDS.1185 or g.242275.CDS.783

10. Hydrolysis of Glycyl-L-asparagine, EC 3.4.11.23
   Glycyl-L-asparagine + Water ⇌ L-asparagine + Glycine  (cytoplasm)
   Genes: g.242275.CDS.551 or g.242275.CDS.686 or g.242275.CDS.228 or g.242275.CDS.783 or g.242275.CDS.1185 or g.242275.CDS.1842 or g.242275.CDS.137

11. Hydrolysis of Glycyl-L-aspartate, EC 3.4.11.23
   Glycyl-L-aspartate + Water ⇌ L-aspartate + Glycine  (cytoplasm)
   Genes: g.242275.CDS.228 or g.242275.CDS.551 or g.242275.CDS.686 or g.242275.CDS.783 or g.242275.CDS.137 or g.242275.CDS.1842 or g.242275.CDS.1185

12. Hydrolysis of Glycyl-L-glutamine, EC 3.4.11.23
   Glycyl-L-glutamine + Water ⇌ L-glutamine + Glycine  (cytoplasm)
   Genes: g.242275.CDS.551 or g.242275.CDS.686 or g.242275.CDS.228 or g.242275.CDS.783 or g.242275.CDS.1185 or g.242275.CDS.1842 or g.242275.CDS.137

13. Hydrolysis of Glycyl-L-glutamate, EC 3.4.11.23
   Glycyl-L-glutamate + Water ⇌ L-glutamate + Glycine  (cytoplasm)
   Genes: g.242275.CDS.686 or g.242275.CDS.551 or g.242275.CDS.228 or g.242275.CDS.783 or g.242275.CDS.1185 or g.242275.CDS.1842 or g.242275.CDS.137

14. Hydrolysis of Glycylleucine, EC 3.4.11.2
   Glycylleucine + Water ⇌ Glycine + L-leucine  (cytoplasm)
   Genes: g.242275.CDS.551 or g.242275.CDS.686 or g.242275.CDS.228 or g.242275.CDS.1185 or g.242275.CDS.1842 or g.242275.CDS.137 or g.242275.CDS.783

15. Hydrolysis of Glycylphenylalanine, EC 3.4.11.2
   Glycylphenylalanine + Water ⇌ Glycine + L-phenylalanine  (cytoplasm)
   Genes: g.242275.CDS.686 or g.242275.CDS.551 or g.242275.CDS.228 or g.242275.CDS.783 or g.242275.CDS.137 or g.242275.CDS.1185 or g.242275.CDS.1842

16. Hydrolysis of Prolylglycine, EC 3.4.13.18
   Glycylproline + Water ⇌ Glycine + L-proline  (cytoplasm)
   Genes: g.242275.CDS.228 or g.242275.CDS.686 or g.242275.CDS.551 or g.242275.CDS.1842 or g.242275.CDS.1185 or g.242275.CDS.137 or g.242275.CDS.783

17. Hydrolysis of Glycyl-L-tyrosine, EC 3.4.11.23
   Glycyl-L-tyrosine + Water ⇌ Glycine + L-tyrosine  (cytoplasm)
   Genes: g.242275.CDS.551 or g.242275.CDS.686 or g.242275.CDS.228 or g.242275.CDS.1842 or g.242275.CDS.1185 or g.242275.CDS.137 or g.242275.CDS.783

18. Gly-Cys aminopeptidase
   Gly-Cys + Water → L-cysteine + Glycine  (cytoplasm)
   Genes: g.242275.CDS.228 or g.242275.CDS.551 or g.242275.CDS.686 or g.242275.CDS.783 or g.242275.CDS.1185 or g.242275.CDS.1842 or g.242275.CDS.137

Genes: g.242275.CDS.228, g.242275.CDS.551, g.242275.CDS.686, g.242275.CDS.783, g.242275.CDS.137, g.242275.CDS.1185, g.242275.CDS.1842